# Amino acid metabolism > degradation > gamma-aminobutyrate (GABA) > succinate formation > NAD-dependent succinic semialdehyde dehydrogenase

Organism: Tarenaya hassleriana
Source: MapMan bin assignment (PLAZA 5.0)

Genes assigned to this bin (1):
- THA.LOC104808138

Identifier: 4.2.2.2.1
Parent bin: Amino acid metabolism > degradation > gamma-aminobutyrate (GABA) > succinate formation
